[NiFe] hydrogenase maturation in Embleya hyalina

Class: Protein modification. Proteins placed by automatic annotation (unreviewed entries).

Member. Genes: hypF (EHYA_08505, A0A401Z1M5)
  C-terminal L-cysteinyl-[HypE protein] + carbamoyl phosphate + ATP + H2O = C-terminal S-carboxamide-L-cysteinyl-[HypE protein] + AMP + phosphate + diphosphate + H(+) [RHEA:55636]
